3-deoxy-D-manno-octulosonate biosynthesis in Aliiroseovarius sediminilitoris

Class: Carbohydrate biosynthesis. Proteins placed by automatic annotation (unreviewed entries).

Sub-pathway: 3-deoxy-D-manno-octulosonate from D-ribulose 5-phosphate
Step 2 of 3: 3-deoxy-8-phosphooctulonate synthase (EC 2.5.1.55). Genes: kdsA (SAMN05444851_2635, A0A1I0QJP5)
  D-arabinose 5-phosphate + phosphoenolpyruvate + H2O = 3-deoxy-alpha-D-manno-2-octulosonate-8-phosphate + phosphate [RHEA:14053]
